(R)-pantothenate biosynthesis in Photorhabdus aegyptia

Class: Cofactor biosynthesis. Proteins placed by automatic annotation (unreviewed entries).

Sub-pathway: (R)-pantoate from 3-methyl-2-oxobutanoate
Step 1 of 2: 3-methyl-2-oxobutanoate hydroxymethyltransferase (EC 2.1.2.11). Genes: panB (BA1DRAFT_04217, A0A022PC46)
  (6R)-5,10-methylene-5,6,7,8-tetrahydrofolate + 3-methyl-2-oxobutanoate + H2O = 2-dehydropantoate + (6S)-5,6,7,8-tetrahydrofolate [RHEA:11824]
Step 2 of 2: 2-dehydropantoate 2-reductase (EC 1.1.1.169). Genes: BA1DRAFT_00020 (A0A022PNE5)
  (R)-pantoate + NADP(+) = 2-dehydropantoate + NADPH + H(+) [RHEA:16233]

Sub-pathway: beta-alanine from L-aspartate
Step 1 of 1: aspartate 1-decarboxylase (EC 4.1.1.11). Genes: panD (BA1DRAFT_04215, A0A022PCP5)
  L-aspartate + H(+) = beta-alanine + CO2 [RHEA:19497]

Sub-pathway: (R)-pantothenate from (R)-pantoate and beta-alanine
Step 1 of 1: pantoate--beta-alanine ligase (AMP-forming) (EC 6.3.2.1). Genes: panC (BA1DRAFT_04216, A0A022PFR6)
  (R)-pantoate + beta-alanine + ATP = (R)-pantothenate + AMP + diphosphate + H(+) [RHEA:10912]
